# Riboflavin metabolism - Oceanimonas sp. GK1
KEGG pathway oce00740
Organism: Oceanimonas sp. GK1 (Prokaryotes > Bacteria > other Gammaproteobacteria > Oceanimonas)
Genes are placed on KEGG's reference pathway by orthology. The organism may not use every step.
Class: Metabolism > Metabolism of cofactors and vitamins

Riboflavin biosynthesis, plants and bacteria, GTP => riboflavin/FMN/FAD (module M00125, complete in this genome)
(1) GTP => 2,5-Diamino-6-(5-phospho-D-ribosylamino)pyrimidin-4(3H)-one. GTP + 4 H2O <=> Formate + 2,5-Diamino-6-(5-phospho-D-ribosylamino)pyrimidin-4(3H)-one + 2 Orthophosphate (R00425, EC 3.5.4.25). Catalysed by GTP cyclohydrolase II: GU3_11705; 3,4-dihydroxy 2-butanone 4-phosphate synthase / GTP cyclohydrolase II: GU3_05765.
(2) 2,5-Diamino-6-(5-phospho-D-ribosylamino)pyrimidin-4(3H)-one => 5-Amino-6-(5'-phosphoribosylamino)uracil. 2,5-Diamino-6-(5-phospho-D-ribosylamino)pyrimidin-4(3H)-one + H2O <=> 5-Amino-6-(5'-phosphoribosylamino)uracil + Ammonia (R03459, EC 3.5.4.26). Catalysed by diaminohydroxyphosphoribosylaminopyrimidine deaminase / 5-amino-6-(5-phosphoribosylamino)uracil reductase: GU3_05755.
(3) 5-Amino-6-(5'-phosphoribosylamino)uracil => 5-Amino-6-(5'-phospho-D-ribitylamino)uracil. 5-Amino-6-(5'-phospho-D-ribitylamino)uracil + NADP+ <=> 5-Amino-6-(5'-phosphoribosylamino)uracil + NADPH + H+ (R03458, EC 1.1.1.193). Catalysed by diaminohydroxyphosphoribosylaminopyrimidine deaminase / 5-amino-6-(5-phosphoribosylamino)uracil reductase: GU3_05755.
(4) 5-Amino-6-(5'-phospho-D-ribitylamino)uracil => 5-Amino-6-(1-D-ribitylamino)uracil. 5-Amino-6-(5'-phospho-D-ribitylamino)uracil + H2O <=> 5-Amino-6-(1-D-ribitylamino)uracil + Orthophosphate (R07280, EC 3.1.3.104). Catalysed by FMN hydrolase / 5-amino-6-(5-phospho-D-ribitylamino)uracil phosphatase: GU3_02450.
(5) New starting compound: D-Ribulose 5-phosphate => L-3,4-Dihydroxybutan-2-one 4-phosphate. D-Ribulose 5-phosphate <=> L-3,4-Dihydroxybutan-2-one 4-phosphate + Formate (R07281, EC 4.1.99.12). Catalysed by 3,4-dihydroxy 2-butanone 4-phosphate synthase / GTP cyclohydrolase II: GU3_05765.
(6) 5-Amino-6-(1-D-ribitylamino)uracil + L-3,4-Dihydroxybutan-2-one 4-phosphate => 6,7-Dimethyl-8-(D-ribityl)lumazine. 5-Amino-6-(1-D-ribitylamino)uracil + L-3,4-Dihydroxybutan-2-one 4-phosphate <=> 6,7-Dimethyl-8-(D-ribityl)lumazine + 2 H2O + Orthophosphate (R04457, EC 2.5.1.78). Catalysed by 6,7-dimethyl-8-ribityllumazine synthase: GU3_05805.
(7) 6,7-Dimethyl-8-(D-ribityl)lumazine => Riboflavin. 2 6,7-Dimethyl-8-(D-ribityl)lumazine <=> Riboflavin + 5-Amino-6-(1-D-ribitylamino)uracil (R00066, EC 2.5.1.9). Catalysed by riboflavin synthase: GU3_05760, GU3_10130.
(8) Riboflavin => FMN. ATP + Riboflavin <=> ADP + FMN (R00549, EC 2.7.1.26). Catalysed by riboflavin kinase / FMN adenylyltransferase: GU3_04770.
(9) FMN => FAD. ATP + FMN <=> Diphosphate + FAD (R00161, EC 2.7.7.2). Catalysed by riboflavin kinase / FMN adenylyltransferase: GU3_04770.

Further reactions
FMN => Riboflavin. FMN + H2O <=> Riboflavin + Orthophosphate (R00548, EC 3.1.3.102). Catalysed by FMN hydrolase / 5-amino-6-(5-phospho-D-ribitylamino)uracil phosphatase: GU3_02450.
Riboflavin => Reduced riboflavin. Reduced riboflavin + NADP+ <=> Riboflavin + NADPH + H+ (R05707, EC 1.5.1.41). Catalysed by NAD(P)H-flavin reductase: fre (GU3_00735).
FMN => Reduced FMN. Reduced FMN + NAD+ <=> FMN + NADH + H+ (R05705, EC 1.5.1.41). Catalysed by NAD(P)H-flavin reductase: fre.
Reduced FMN => Dimethylbenzimidazole. Reduced FMN + Oxygen <=> Dimethylbenzimidazole + D-Erythrose 4-phosphate + H2O (R09083, EC 1.13.11.79). Catalysed by 5,6-dimethylbenzimidazole synthase: GU3_05380.
Dimethylallyl phosphate + Reduced FMN => Prenylated FMNH2. Dimethylallyl phosphate + Reduced FMN <=> Prenylated FMNH2 + Orthophosphate (R11225, EC 2.5.1.129). Catalysed by flavin prenyltransferase: GU3_03765.
FMN => Reduced FMN. Reduced FMN + NADP+ <=> FMN + NADPH + H+ (R05706, EC 1.5.1.38). Catalysed by FMN reductase (NADPH): GU3_10870.
Riboflavin => Reduced riboflavin. Reduced riboflavin + NAD+ <=> Riboflavin + NADH + H+ (R09750, EC 1.5.1.41). Catalysed by NAD(P)H-flavin reductase: fre.
Dimethylallyl diphosphate => Dimethylallyl phosphate. Dimethylallyl diphosphate + H2O <=> Dimethylallyl phosphate + Orthophosphate (R12896, EC 3.6.1.-). Catalysed by ADP-ribose diphosphatase: GU3_15560; phosphatase NudJ: GU3_13010.
Prenol => Dimethylallyl phosphate. Prenol + ATP <=> Dimethylallyl phosphate + ADP (R12897, EC 2.7.1.-). Catalysed by hydroxyethylthiazole kinase: GU3_01645.

Modules complete in this genome
Riboflavin biosynthesis, plants and bacteria, GTP => riboflavin/FMN/FAD (M00125)
